One subsystem of AGORA2 Pantoea sp YR343, a genome-scale metabolic model of Pantoea sp YR343, version 2.01: 3 reactions and 5 genes.
Reactions are grouped by the subsystem they have in other AGORA2 strains.

reaction | equation | compartment | EC | gene rule | PMID
4-oxalocrotonate tautomerase | 2-Hydroxymuconate <=> 4-Oxalocrotonate | cytoplasm | 5.3.2.6 | PMI39_RS15695 | -
4-carboxymuconolactone decarboxylase | 2-Carboxy-2,5-dihydro-5-oxofuran-2-acetate + proton => 5-Oxo-4,5-dihydrofuran-2-acetate + Carbon dioxide | cytoplasm | 4.1.1.44 | PMI39_RS06775 or PMI39_RS15320 or PMI39_RS16580 | -
muconate cycloisomerase | cis,cis-Muconate + proton <=> mucolactone | cytoplasm | 5.5.1.1 | PMI39_RS13395 | -

Subsystem: Benzoate degradation